L-proline degradation into L-glutamate in Cohnella lubricantis

Class: Amino-acid degradation. Proteins placed by automatic annotation (unreviewed entries).

Sub-pathway: L-glutamate from L-proline
Step 1 of 2: proline dehydrogenase (EC 1.5.5.2). Genes: H4Q31_08925 (A0A841TBP0)
  L-proline + a quinone = (S)-1-pyrroline-5-carboxylate + a quinol + H(+) [RHEA:23784]
